Pathway: One carbon pool by folate - Syngnathus scovelli (Gulf pipefish)
KEGG pathway sscv00670
Organism: Syngnathus scovelli (Gulf pipefish) (Eukaryotes > Animals > Fishes > other Teleostei)
Projected from a reference pathway through KEGG orthologs, so not all of it need apply to this organism.
Class: Metabolism > Metabolism of cofactors and vitamins

## C1-unit interconversion, eukaryotes (module M00141, complete in this genome)
1. Tetrahydrofolate <=> 5,10-Methylenetetrahydrofolate. 5,10-Methylenetetrahydrofolate + Glycine + H2O <=> Tetrahydrofolate + L-Serine (R00945, EC 2.1.2.1). Catalysed by glycine hydroxymethyltransferase: shmt1 (125983142), shmt2 (125976812).
2. 5,10-Methylenetetrahydrofolate <=> 5,10-Methenyltetrahydrofolate. 5,10-Methylenetetrahydrofolate + NADP+ <=> 5,10-Methenyltetrahydrofolate + NADPH (R01220, EC 1.5.1.5). Catalysed by methylenetetrahydrofolate dehydrogenase (NADP+) / methenyltetrahydrofolate cyclohydrolase / formyltetrahydrofolate synthetase: mthfd1b (125980541). Alternatively: 5,10-Methylenetetrahydrofolate + NAD+ <=> 5,10-Methenyltetrahydrofolate + NADH (R01218, EC 1.5.1.15). Catalysed by methylenetetrahydrofolate dehydrogenase(NAD+) / 5,10-methenyltetrahydrofolate cyclohydrolase: mthfd2l (125993813), mthfd2 (125994143).
3. 5,10-Methenyltetrahydrofolate <=> 10-Formyltetrahydrofolate. 5,10-Methenyltetrahydrofolate + H2O <=> 10-Formyltetrahydrofolate + H+ (R01655, EC 3.5.4.9). Catalysed by methylenetetrahydrofolate dehydrogenase (NADP+) / methenyltetrahydrofolate cyclohydrolase / formyltetrahydrofolate synthetase: mthfd1b; methylenetetrahydrofolate dehydrogenase(NAD+) / 5,10-methenyltetrahydrofolate cyclohydrolase: mthfd2l, mthfd2.
4. 10-Formyltetrahydrofolate <=> Tetrahydrofolate. Tetrahydrofolate + Formate + ATP <=> ADP + Orthophosphate + 10-Formyltetrahydrofolate (R00943, EC 6.3.4.3). Catalysed by methylenetetrahydrofolate dehydrogenase (NADP+) / methenyltetrahydrofolate cyclohydrolase / formyltetrahydrofolate synthetase: mthfd1b; monofunctional C1-tetrahydrofolate synthase, mitochondrial: mthfd1l (125989947).

## Further reactions
5-Methyltetrahydrofolate <=> Tetrahydrofolate. 5-Methyltetrahydrofolate + L-Homocysteine <=> Tetrahydrofolate + L-Methionine (R00946, EC 2.1.1.13). Catalysed by 5-methyltetrahydrofolate--homocysteine methyltransferase: mtr (125990974).
Tetrahydrofolate <=> 5,10-Methylenetetrahydrofolate. [Protein]-S8-aminomethyldihydrolipoyllysine + Tetrahydrofolate <=> Dihydrolipoylprotein + 5,10-Methylenetetrahydrofolate + Ammonia (R04125, EC 2.1.2.10). Catalysed by glycine cleavage system T protein (aminomethyltransferase): amt (125988410).
5,10-Methylenetetrahydrofolate => 5-Methyltetrahydrofolate. 5-Methyltetrahydrofolate + NADP+ <=> 5,10-Methylenetetrahydrofolate + NADPH + H+ (R01224, EC 1.5.1.53). Catalysed by methylenetetrahydrofolate reductase (NADPH): mthfr (125987776).
5,10-Methylenetetrahydrofolate <=> Dihydrofolate. dUMP + 5,10-Methylenetetrahydrofolate <=> Dihydrofolate + dTMP (R02101, EC 2.1.1.45). Catalysed by thymidylate synthase: tyms (125985888).
Dihydrofolate <=> Tetrahydrofolate. Tetrahydrofolate + NAD+ <=> Dihydrofolate + NADH + H+ (R00936, EC 1.5.1.3). Catalysed by dihydrofolate reductase: zgc:153031 (125970057), dhfr (125993658).
Dihydrofolate <=> Tetrahydrofolate. Tetrahydrofolate + NADP+ <=> Dihydrofolate + NADPH + H+ (R00939, EC 1.5.1.3). Catalysed by dihydrofolate reductase: zgc:153031, dhfr.
5,10-Methenyltetrahydrofolate => Folinic acid. Folinic acid <=> 5,10-Methenyltetrahydrofolate + H2O (R02300, EC 2.1.2.10). Catalysed by glycine cleavage system T protein (aminomethyltransferase): amt.
Folinic acid => 5,10-Methenyltetrahydrofolate. ATP + Folinic acid + H+ <=> ADP + Orthophosphate + 5,10-Methenyltetrahydrofolate (R02301, EC 6.3.3.2). Catalysed by 5-formyltetrahydrofolate cyclo-ligase: mthfs (125967797).
5,10-Methenyltetrahydrofolate <=> 5-Formiminotetrahydrofolate. 5-Formiminotetrahydrofolate + H+ <=> 5,10-Methenyltetrahydrofolate + Ammonia (R02302, EC 4.3.1.4). Catalysed by glutamate formiminotransferase / formiminotetrahydrofolate cyclodeaminase: ftcd (125988087).
5-Formiminotetrahydrofolate <=> Tetrahydrofolate. 5-Formiminotetrahydrofolate + L-Glutamate <=> Tetrahydrofolate + N-Formimino-L-glutamate (R02287, EC 2.1.2.5). Catalysed by glutamate formiminotransferase / formiminotetrahydrofolate cyclodeaminase: ftcd.
5,10-Methenyltetrahydrofolate => Tetrahydrofolate. 5'-Phosphoribosylglycinamide + 5,10-Methenyltetrahydrofolate + H2O <=> 5'-Phosphoribosyl-N-formylglycinamide + Tetrahydrofolate (R04326, EC 2.1.2.2). Catalysed by phosphoribosylamine--glycine ligase / phosphoribosylglycinamide formyltransferase / phosphoribosylformylglycinamidine cyclo-ligase: gart (125988523).
Folinic acid => Tetrahydrofolate. Folinic acid + L-Glutamate <=> Tetrahydrofolate + N-Formyl-L-glutamate (R03189, EC 2.1.2.5). Catalysed by glutamate formiminotransferase / formiminotetrahydrofolate cyclodeaminase: ftcd.
10-Formyltetrahydrofolate => Tetrahydrofolate. 10-Formyltetrahydrofolate + NADP+ + H2O <=> Tetrahydrofolate + CO2 + NADPH + H+ (R00941, EC 1.5.1.6). Catalysed by formyltetrahydrofolate dehydrogenase: 125992619.
10-Formyltetrahydrofolate => Tetrahydrofolate. L-Methionyl-tRNA + 10-Formyltetrahydrofolate <=> Tetrahydrofolate + N-Formylmethionyl-tRNA (R03940, EC 2.1.2.9). Catalysed by methionyl-tRNA formyltransferase: mtfmt (125966994).
10-Formyltetrahydrofolate <=> Tetrahydrofolate. 10-Formyltetrahydrofolate + 5'-Phosphoribosylglycinamide <=> Tetrahydrofolate + 5'-Phosphoribosyl-N-formylglycinamide (R04325, EC 2.1.2.2). Catalysed by phosphoribosylamine--glycine ligase / phosphoribosylglycinamide formyltransferase / phosphoribosylformylglycinamidine cyclo-ligase: gart.
10-Formyltetrahydrofolate <=> Tetrahydrofolate. 10-Formyltetrahydrofolate + 1-(5'-Phosphoribosyl)-5-amino-4-imidazolecarboxamide <=> Tetrahydrofolate + 1-(5'-Phosphoribosyl)-5-formamido-4-imidazolecarboxamide (R04560, EC 2.1.2.3). Catalysed by phosphoribosylaminoimidazolecarboxamide formyltransferase / IMP cyclohydrolase: atic (125967448).
Folate => Tetrahydrofolate. Tetrahydrofolate + 2 NAD+ <=> Folate + 2 NADH + 2 H+ (R00937, EC 1.5.1.3). Catalysed by dihydrofolate reductase: zgc:153031, dhfr.
Folate => Tetrahydrofolate. Tetrahydrofolate + 2 NADP+ <=> Folate + 2 NADPH + 2 H+ (R00940, EC 1.5.1.3). Catalysed by dihydrofolate reductase: zgc:153031, dhfr.
Folate <=> Dihydrofolate. Dihydrofolate + NAD+ <=> Folate + NADH + H+ (R02235, EC 1.5.1.3). Catalysed by dihydrofolate reductase: zgc:153031, dhfr.
Folate <=> Dihydrofolate. Dihydrofolate + NADP+ <=> Folate + NADPH + H+ (R02236, EC 1.5.1.3). Catalysed by dihydrofolate reductase: zgc:153031, dhfr.

## Compounds on the reference map, across all species
Tetrahydrofolate; 5,10-Methylenetetrahydrofolate; 10-Formyltetrahydrofolate; Dihydrofolate; 5-Methyltetrahydrofolate; 5,10-Methenyltetrahydrofolate; Folate; 5-Formiminotetrahydrofolate; Folinic acid

## Modules complete in this genome
Methionine degradation (M00035)
C1-unit interconversion, eukaryotes (M00141)
Cysteine biosynthesis, homocysteine + serine => cysteine (M00338)
Betaine biosynthesis, choline => betaine (M00555)
Glycine cleavage system (M00621)
Betaine metabolism, animals, betaine => glycine (M00974)

## Related pathways
Folate biosynthesis
